Pyruvate metabolism in Desulfovibrio cuneatus DSM 11391
Subsystem of EMBL GEMs Desulfovibrio cuneatus DSM 11391, a genome-scale metabolic model of Desulfovibrio cuneatus DSM 11391. It holds 8 reactions and 12 genes.
The model file names no subsystems; reactions are grouped by the subsystem or pathway that their identifiers have in BiGG, VMH, KEGG or MetaCyc, so a group may be only a fragment of its pathway.

1. Acetate kinase (ACKr), EC 2.7.2.15
   Acetate + ATP <-> Acetyl phosphate + ADP  (cytosol)
   Genes: WP_027188737.1

2. Phosphotransacetylase (PTAr), EC 2.3.1.8
   Acetyl-CoA + Phosphate <-> Acetyl phosphate + CoA  (cytosol)
   Genes: WP_027188423.1 or WP_027188738.1

3. Acetyl-CoA synthetase (ACS), EC 6.2.1.1
   Acetate + ATP + CoA -> Acetyl-CoA + AMP + Diphosphate  (cytosol)
   Genes: WP_034637091.1

4. Acetaldehyde dehydrogenase (acetylating) (ACALD), EC 1.2.1.10
   Acetaldehyde + CoA + NAD+ <-> Acetyl-CoA + H+ + NADH  (cytosol)
   Genes: WP_051258038.1

5. Lactate racemase (LacR), EC 5.1.2.1
   L-Lactate <-> D-Lactate  (cytosol)
   Genes: WP_027187891.1

6. Pyruvate formate lyase (PFL), EC 2.3.1.54
   CoA + Pyruvate -> Acetyl-CoA + Formate  (cytosol)
   Genes: WP_027188088.1 and WP_027188089.1

7. Alcohol dehydrogenase  reverse rxn  acetaldehyde   ethanol (ALCD2ir), EC 1.1.1.71
   Acetaldehyde + H+ + NADH -> Ethanol + NAD+  (cytosol)
   Genes: WP_084516329.1

8. Alcohol dehydrogenase (ethanol) (ALCD2x), EC 1.1.1.71
   Ethanol + NAD+ <-> Acetaldehyde + H+ + NADH  (cytosol)
   Genes: WP_027186797.1 or WP_027186798.1 or WP_027188097.1 or WP_084516329.1

Genes: WP_051258038.1, WP_027188737.1, WP_034637091.1, WP_084516329.1, WP_027186797.1, WP_027186798.1, WP_027188097.1, WP_027187891.1, WP_027188088.1, WP_027188089.1, WP_027188423.1, WP_027188738.1